Homologous recombination - Rhodothermaceae bacterium RA
KEGG pathway rbar03440
Organism: Rhodothermaceae bacterium RA (Prokaryotes > Bacteria > Rhodothermota > unclassified Rhodothermaceae)
Derived from the reference map by orthology, which does not show that the pathway is active here.
Class: Genetic Information Processing > Replication and repair

[Genes]
AWN76_012890: single-stranded-DNA-specific exonuclease RecJ [K07462; EC 3.1.-.-]
AWN76_001230: single-stranded DNA-binding protein [K03111]
AWN76_012680: DNA replication and repair protein RecF [K03629]
AWN76_017255: DNA repair protein RecO [K03584]
AWN76_009650: recombination protein RecR [K06187]
AWN76_008045: DNA recombination/repair protein RecA [K03553]
AWN76_000070: DNA polymerase I [K02335; EC 2.7.7.7]
AWN76_013475: Holliday junction branch migration protein RuvA [K03550]
AWN76_015180: crossover junction endodeoxyribonuclease RuvC [K01159; EC 3.1.21.10]
AWN76_017190: DNA helicase RecG [K03655; EC 5.6.2.4]
AWN76_007105: hypothetical protein [K02337; EC 2.7.7.7]
AWN76_007110: hypothetical protein [K02337; EC 2.7.7.7]
AWN76_013550: DNA polymerase III subunit beta [K02338; EC 2.7.7.7]
AWN76_009660: hypothetical protein [K02343; EC 2.7.7.7]
AWN76_010585: DNA polymerase III subunit delta [K02340; EC 2.7.7.7]
AWN76_005060: DNA polymerase III subunit delta' [K02341; EC 2.7.7.7]
AWN76_001780: hypothetical protein [K02342; EC 2.7.7.7]
AWN76_001935: 3'-5' exonuclease [K02342; EC 2.7.7.7]
AWN76_011970: primosomal protein N' [K04066; EC 5.6.2.4]
